Organism: Aequorivita viscosa. Proteins placed by automatic annotation (unreviewed entries).

Sub-pathway: phosphatidylethanolamine from CDP-diacylglycerol
Step 2 of 2: phosphatidylserine decarboxylase (EC 4.1.1.65). Genes: psd (SAMN04487908_11259, A0A1M6HUK0)
  a 1,2-diacyl-sn-glycero-3-phospho-L-serine + H(+) = a 1,2-diacyl-sn-glycero-3-phosphoethanolamine + CO2 [RHEA:20828]

Pathway: phosphatidylethanolamine biosynthesis (phospholipid metabolism) in Aequorivita viscosa.
